# D-Amino acid metabolism - Cobetia amphilecti
KEGG pathway camh00470
Organism: Cobetia amphilecti (Prokaryotes > Bacteria > other Gammaproteobacteria > Cobetia)
The steps and any description are KEGG's general ones. This genome's genes are matched to them by orthology.
Class: Metabolism > Metabolism of other amino acids

Reactions
* 2,5-Dioxopentanoate => 2-Oxoglutarate. 2,5-Dioxopentanoate + NADP+ + H2O <=> 2-Oxoglutarate + NADPH + H+ (R00264, EC 1.2.1.26). Catalysed by 2,5-dioxopentanoate dehydrogenase: LCW13_10355, LCW13_11030.
* L-Alanine <=> D-Alanine (R00401, EC 5.1.1.1). Catalysed by alanine racemase: alr (LCW13_13055).
* D-Alanine => D-Alanyl-D-alanine. ATP + 2 D-Alanine <=> ADP + Orthophosphate + D-Alanyl-D-alanine (R01150, EC 6.3.2.4). Catalysed by D-alanine-D-alanine ligase: LCW13_03760.
* L-Aspartate <=> D-Aspartate (R00491, EC 5.1.1.13). Catalysed by aspartate racemase: LCW13_06560, LCW13_07865.
* D-Glutamine => D-Glutamate. D-Glutamine + H2O <=> D-Glutamate + Ammonia (R01579, EC 3.5.1.2). Catalysed by glutaminase: glsB (LCW13_04125).
* D-Glutamate => UDP-N-acetylmuramoyl-L-alanyl-D-glutamate. ATP + UDP-N-acetylmuramoyl-L-alanine + D-Glutamate <=> ADP + Orthophosphate + UDP-N-acetylmuramoyl-L-alanyl-D-glutamate (R02783, EC 6.3.2.9). Catalysed by UDP-N-acetylmuramoylalanine--D-glutamate ligase: murD (LCW13_03740).
* L-Glutamate <=> D-Glutamate (R00260, EC 5.1.1.3). Catalysed by glutamate racemase: murI (LCW13_14010).
* D-Serine <=> Pyruvate. D-Serine <=> Pyruvate + Ammonia (R00221, EC 4.3.1.18). Catalysed by D-serine dehydratase: LCW13_06185.
* D-Phenylalanine => Phenylpyruvate. D-Phenylalanine + H2O + Quinone <=> Phenylpyruvate + Ammonia + Hydroquinone (R01374, EC 1.4.5.1). Catalysed by D-amino-acid dehydrogenase: LCW13_03310, LCW13_12275.
* LL-2,6-Diaminoheptanedioate <=> meso-2,6-Diaminoheptanedioate (R02735, EC 5.1.1.7). Catalysed by diaminopimelate epimerase: dapF (LCW13_00650).
* meso-2,6-Diaminoheptanedioate => L-Lysine. meso-2,6-Diaminoheptanedioate <=> L-Lysine + CO2 (R00451, EC 4.1.1.20). Catalysed by diaminopimelate decarboxylase: lysA (LCW13_00655).
